One subsystem of AGORA2 Lactobacillus amylovorus GRL1118, a genome-scale metabolic model of Lactobacillus amylovorus GRL1118, version 2.01: 11 reactions and 12 genes.
Reactions are grouped by the subsystem they have in other AGORA2 strains.

1. adenylsuccinate lyase, EC 4.3.2.2
   N6-(1,2-Dicarboxyethyl)-AMP <=> AMP + Fumarate  (cytoplasm)
   Genes: purB or purB or purB or purB or purB or purB

2. adenylosuccinate lyase, EC 4.3.2.2
   (S)-2-[5-Amino-1-(5-phospho-D-ribosyl)imidazole-4-carboxamido]succinate <=> 5-Amino-1-(5-Phospho-D-ribosyl)imidazole-4-carboxamide + Fumarate  (cytoplasm)
   Genes: purB or purB or purB or purB or purB or purB

3. Phosphoribosylaminoimidazolecarboxamide Formyltransferase, EC 2.1.2.3
   10-Formyltetrahydrofolate + 5-Amino-1-(5-Phospho-D-ribosyl)imidazole-4-carboxamide <=> 5-Formamido-1-(5-phospho-D-ribosyl)imidazole-4-carboxamide + 5,6,7,8-Tetrahydrofolate  (cytoplasm)
   Genes: 695562.4.1553_12.peg

4. IMP Cyclohydrolase, EC 2.1.2.3, 3.5.4.10
   H2O + IMP <=> 5-Formamido-1-(5-phospho-D-ribosyl)imidazole-4-carboxamide  (cytoplasm)
   Genes: 695562.4.1553_12.peg

5. Glutamine Phosphoribosyldiphosphate Amidotransferase, EC 2.4.2.14
   L-glutamine + H2O + 5-Phospho-alpha-D-ribose 1-diphosphate => L-glutamate + Diphosphate + 5-Phospho-beta-D-ribosylamine  (cytoplasm)
   Genes: 695562.4.1556.peg

6. phosphoribosylglycinamide synthetase, EC 6.3.4.13
   ATP + Glycine + 5-Phospho-beta-D-ribosylamine => ADP + N1-(5-Phospho-D-ribosyl)glycinamide + H+ + phosphate  (cytoplasm)
   Genes: 695562.4.1552.peg

7. phosphoribosylglycinamide formyltransferase, irreversible, EC 2.1.2.2
   10-Formyltetrahydrofolate + N1-(5-Phospho-D-ribosyl)glycinamide => N2-Formyl-N1-(5-phospho-D-ribosyl)glycinamide + H+ + 5,6,7,8-Tetrahydrofolate  (cytoplasm)
   Genes: 695562.4.1554_3.peg

8. Phosphoribosylformylglycinamidine Synthase, EC 6.3.5.3
   ATP + N2-Formyl-N1-(5-phospho-D-ribosyl)glycinamide + L-glutamine + H2O => ADP + 2-(Formamido)-N1-(5-phospho-D-ribosyl)acetamidine + L-glutamate + H+ + phosphate  (cytoplasm)
   Genes: 695562.4.1557_5.peg or 695562.4.1558_6.peg or 695562.4.1559_7.peg

9. phosphoribosylaminoimidazole synthase, EC 6.3.3.1
   ATP + 2-(Formamido)-N1-(5-phospho-D-ribosyl)acetamidine => ADP + 5-amino-1-(5-phospho-D-ribosyl)imidazole + 2 H+ + phosphate  (cytoplasm)
   Genes: 695562.4.1555_8.peg

10. Phosphoribosylaminoimidazole carboxylase, EC 4.1.1.21
   5-amino-1-(5-phospho-D-ribosyl)imidazole + ATP + Bicarbonate => 5-amino-1-(5-phospho-D-ribosyl)imidazole-4-carboxylate + ADP + H+ + phosphate  (cytoplasm)
   Genes: 695562.4.1561_9.peg or 695562.4.1562_22.peg

11. phosphoribosylaminoimidazolesuccinocarboxamide synthase, EC 6.3.2.6
   5-amino-1-(5-phospho-D-ribosyl)imidazole-4-carboxylate + L-aspartate + ATP => (S)-2-[5-Amino-1-(5-phospho-D-ribosyl)imidazole-4-carboxamido]succinate + ADP + H+ + phosphate  (cytoplasm)
   Genes: 695562.4.1560_10.peg

Subsystem: Purine synthesis